Photorespiration

Organism: Erythranthe guttata
Source: Plant Reactome R-MGU-1119312; GO: photorespiration (GO:0009853)

Inferred computationally, by protein orthology, from the curated rice pathway; names of forms and residue numbers follow that pathway's proteins.

Parent pathway: Metabolism and regulation

Steps (the source gives no order; links and order are inferred where one step's product is used by another):

Step 1: glycine+5,10-CH2-THF -> serine+THF
Gly + 5,10-methylene-THF => L-Ser + THF
Takes place in: mitochondrial matrix
Where:
  Gly = glycine
  5,10-methylene-THF = (6R)-5,10-methylenetetrahydrofolate(2-)
  L-Ser = L-serine zwitterion
  THF = (6S)-5,6,7,8-tetrahydrofolate(2-)
Followed by: step 2

Step 2: glycine+NAD+THF -> 5,10-ch2-THF+CO2+NH3+NADH
Gly + NAD+ + THF => 5,10-methylene-THF + CO2 + NADH + NH3
Takes place in: mitochondrial matrix
Catalyst: GDC, glycine dehydrogenase (decarboxylating) activity (EC 1.4.4.2)
Where:
  GDC = complex of Migut.O00124.1, Homologues of 2-oxoglutarate dehydrogenase, Ghost homologue of GDC-P, Ghost homologue of GDC-T
  Homologues of 2-oxoglutarate dehydrogenase = any of Migut.N00020.1, Migut.G00021.1
Followed by: step 1

Step 3: glycolate+O2 -> glyoxylate+H2O2
glycolate => glyoxylate
Takes place in: peroxisomal matrix
Catalyst: Homologues of Glycolate oxidase, (S)-2-hydroxy-acid oxidase activity (EC 1.1.3.15)
Where:
  Homologues of Glycolate oxidase = any of Migut.M00661.1, Migut.M00662.1, Migut.M00899.1
Followed by: step 4

Step 4: glyoxylate+glutamate -> glycine+alpha-ketoglutarate
L-Glu + glyoxylate => Gly + 2OG
Takes place in: peroxisomal matrix
Catalyst: Migut.L01482.1, glycine:2-oxoglutarate transaminase activity (EC 2.6.1.4)
Where:
  L-Glu = L-glutamic acid
  2OG = 2-oxoglutarate(2-)

Step 5: D-ribulose-1,5-bisphosphate+O2 -> 2-phosphoglycolate+3-phosphoglycerate
D-ribulose-1,5-bisphosphate + O2 => 2-phosphoglycolate + 3PG
Takes place in: chloroplast
Catalyst: RuBisCO, ribulose-bisphosphate carboxylase activity (EC 4.1.1.39)
Where:
  D-ribulose-1,5-bisphosphate = D-ribose 1,5-bisphosphate
  2-phosphoglycolate = 2-phosphoglycolic acid
  3PG = 3-phosphonato-D-glycerate(3-)
  RuBisCO = complex of Homologues of rbcS, Migut.D01359.1
  Homologues of rbcS = any of Migut.D01471.1, Migut.I00348.1, Migut.D01473.1, Migut.J01492.1

Participating genes (12): Migut.D01359.1, Migut.D01471.1, Migut.D01473.1, Migut.G00021.1, Migut.I00348.1, Migut.J01492.1, Migut.L01482.1, Migut.M00661.1, Migut.M00662.1, Migut.M00899.1, Migut.N00020.1, Migut.O00124.1